Organism: Wenxinia marina DSM 24838. Proteins placed by automatic annotation (unreviewed entries).

Sub-pathway: phenylpyruvate from prephenate
Step 1 of 1: prephenate dehydratase (EC 4.2.1.51). Genes: Wenmar_03853 (A0A0D0NGH5)
  prephenate + H(+) = 3-phenylpyruvate + CO2 + H2O [RHEA:21648]

Pathway: L-phenylalanine biosynthesis (amino-acid biosynthesis) in Wenxinia marina DSM 24838.
